MapMan bin: Protein homeostasis > ubiquitin-proteasome system > ubiquitin-fold protein deconjugation > ubiquitin deconjugation > OTU deubiquitinase activities > deubiquitinase (OTU3-4)
Species: Zoysia japonica ssp. nagirizaki
Database: MapMan bin assignment (PLAZA 5.0)
Identifier: 19.2.3.1.2.3
Parent bin: Protein homeostasis > ubiquitin-proteasome system > ubiquitin-fold protein deconjugation > ubiquitin deconjugation > OTU deubiquitinase activities

Genes assigned to this bin (2):
- Zjn_sc00003.1.g05540.1.sm.mkhc
- Zjn_sc00034.1.g04130.1.sm.mkhc
